Cholesterol metabolism in Pirellula staleyi DSM 6068
Subsystem of AGORA2 Pirellula staleyi DSM 6068, a genome-scale metabolic model of Pirellula staleyi DSM 6068, version 2.01. It holds 4 reactions and 3 genes.
Reactions are grouped by the subsystem they have in other AGORA2 strains.

reaction | equation | compartment | EC | gene rule | PMID
DMATT: Dimethylallyltranstransferase | Dimethylallyl diphosphate + Isopentenyl diphosphate → Geranyl diphosphate + Diphosphate | cytoplasm | 2.5.1.1 | PSTA_RS00925 and unknown gene and PSTA_RS19545 and unknown gene | -
GRTT: Geranyltranstransferase | Geranyl diphosphate + Isopentenyl diphosphate → Farnesyl diphosphate + Diphosphate | cytoplasm | 2.5.1.10 | unknown gene and PSTA_RS19545 and unknown gene and PSTA_RS00925 | -
FRTT: Farnesyltranstransferase | Farnesyl diphosphate + Isopentenyl diphosphate → 2-trans,6-trans,10-trans-geranylgeranyl diphosphate(3-) + Diphosphate | cytoplasm | 2.5.1.29 | PSTA_RS00925 | -
FT: Farnesyltranstransferase (Trans, Trans, Cis-Geranylgeranyl Diphosphate-Generating) | Farnesyl diphosphate + Isopentenyl diphosphate → Diphosphate + trans,trans,cis-Geranylgeranyl diphosphate | cytoplasm | 2.5.1.- | PSTA_RS00520 | -